EMBL GEMs Chlorobaculum parvum NCIB 8327: Glycolysis / Gluconeogenesis
Organism: Chlorobaculum parvum NCIB 8327
17 reactions and 20 genes.
The model file names no subsystems; reactions are grouped by the subsystem or pathway that their identifiers have in BiGG, VMH, KEGG or MetaCyc, so a group may be only a fragment of its pathway.

1. Enolase, EC 4.2.1.11
   D-Glycerate 2-phosphate ⇌ H2O + Phosphoenolpyruvate  (cytosol)
   Genes: WP_012503118.1

2. Pyruvate kinase, EC 2.7.1.40
   ADP + H+ + Phosphoenolpyruvate → ATP + Pyruvate  (cytosol)
   Genes: WP_012501390.1

3. Pyruvate-ferredoxin oxidoreductase, EC 1.2.7.1, 1.2.7.11
   CoA + Pyruvate + 2 Oxidized ferredoxin → Acetyl-CoA + CO2 + H+ + 2 Reduced ferredoxin  (cytosol)
   Genes: WP_041466109.1

4. Hexokinase (D-glucose:ATP), EC 2.7.1.2
   ATP + D-Glucose → ADP + D-Glucose 6-phosphate + H+  (cytosol)
   Genes: WP_012501493.1

5. Glucose-6-phosphate isomerase, EC 5.3.1.9
   D-Glucose 6-phosphate ⇌ D-Fructose 6-phosphate  (cytosol)
   Genes: WP_012502461.1

6. Fructose 6-phosphate aldolase, EC 4.1.2
   D-Fructose 6-phosphate ⇌ Dihydroxyacetone + Glyceraldehyde 3-phosphate  (cytosol)

7. Fructose-bisphosphate aldolase, EC 4.1.2.13
   D-Fructose 1,6-bisphosphate ⇌ Dihydroxyacetone phosphate + Glyceraldehyde 3-phosphate  (cytosol)
   Genes: WP_012501688.1 or WP_012502224.1

8. Triose-phosphate isomerase, EC 5.3.1.1
   Dihydroxyacetone phosphate ⇌ Glyceraldehyde 3-phosphate  (cytosol)
   Genes: WP_012502772.1 or WP_012503296.1

9. Glyceraldehyde-3-phosphate dehydrogenase, EC 1.2.1.59
   Glyceraldehyde 3-phosphate + NAD+ + Phosphate ⇌ 3-Phospho-D-glyceroyl phosphate + H+ + NADH  (cytosol)
   Genes: WP_012502801.1

10. Phosphoglycerate kinase, EC 2.7.2.3
   3-Phospho-D-glycerate + ATP ⇌ 3-Phospho-D-glyceroyl phosphate + ADP  (cytosol)
   Genes: WP_012503296.1

11. Phosphofructokinase, EC 2.7.1.11
   ATP + D-Fructose 6-phosphate → ADP + D-Fructose 1,6-bisphosphate + H+  (cytosol)
   Genes: WP_012502761.1 or WP_012503009.1

12. Fructose-bisphosphatase, EC 3.1.3.11
   D-Fructose 1,6-bisphosphate + H2O → D-Fructose 6-phosphate + Phosphate  (cytosol)
   Genes: WP_012502909.1

13. PEPCK re, EC 4.1.1.32
   GTP + Oxaloacetate → CO2 + GDP + Phosphoenolpyruvate  (cytosol)
   Genes: WP_012501310.1

14. Phosphoglycerate mutase, EC 5.4.2.12
   D-Glycerate 2-phosphate ⇌ 3-Phospho-D-glycerate  (cytosol)
   Genes: WP_012502253.1 or WP_012502724.1 or WP_012503221.1

15. Glycogen phosphorylase
   Glycogen + Phosphate → D-Glucose 1-phosphate  (cytosol)
   Genes: WP_012502756.1

16. Glucose-1-phosphate adenylyltransferase, EC 2.7.7.27
   ATP + D-Glucose 1-phosphate + H+ → ADPglucose + Diphosphate  (cytosol)

17. Glycogen synthase (ADPGlc), EC 2.4.1.21
   ADPglucose → ADP + Glycogen + H+  (cytosol)
   Genes: WP_012501488.1 or WP_012502674.1

Genes: WP_012503118.1, WP_012501688.1, WP_012502224.1, WP_012502909.1, WP_012502801.1, WP_012502756.1, WP_012501488.1, WP_012502674.1, WP_012501493.1, WP_012501310.1, WP_012502761.1, WP_012503009.1, WP_012502461.1, WP_012503296.1, WP_012502253.1, WP_012502724.1, WP_012503221.1, WP_041466109.1, WP_012501390.1, WP_012502772.1